microcephaly and chorioretinopathy 2
Mus musculus, Rat Genome Database disease ontology annotations

A syndrome that is characterized by delayed psychomotor development, visual impairment, and short stature and has material basis in homozygous mutation in the PLK4 gene.

Identifier: DOID:0080106
Synonyms: MCCRP2; Microcephaly and Chorioretinopathy, Autosomal Recessive, 2
Parent terms: is a autosomal recessive disease; is a Microcephaly and Chorioretinopathy
Evidence codes: ISO sequence orthology

Genes annotated directly (1):
- Plk4 (polo like kinase 4): ISO from OMIM; ISO from ClinVar PMID:25320347
